One subsystem of EMBL GEMs Flavobacterium haoranii DSM 22807, a genome-scale metabolic model of Flavobacterium haoranii DSM 22807: 5 reactions and 4 genes.
The model file names no subsystems; reactions are grouped by the subsystem or pathway that their identifiers have in BiGG, VMH, KEGG or MetaCyc, so a group may be only a fragment of its pathway.

1. 4 Hydroxyphenylpyruvateoxygen oxidoreductase, EC 1.13.11.27
   3-(4-Hydroxyphenyl)pyruvate + O2 -> CO2 + Homogentisate  (cytosol)
   Genes: WP_072782068.1

2. Homogentisateoxygen 1 2 oxidoreductase  decyclizing, EC 1.13.11.5
   O2 + Homogentisate -> H+ + 4 Maleylacetoacetate  (cytosol)
   Genes: WP_072782072.1

3. Maleylacetoacetate isomerase, EC 5.2.1.2
   4 Maleylacetoacetate -> 4 Fumarylacetoacetate  (cytosol)

4. Fumarylacetoacetase, EC 3.7.1.2
   H2O + 4 Fumarylacetoacetate -> Acetoacetate + Fumarate + H+  (cytosol)
   Genes: WP_072785338.1

5. 2-hydroxyhepta-2,4-diene-1,7-dioate isomerase
   2-Hydroxyhepta-2-4-dienedioate <-> 2-Oxohept-3-ene-1,7-dioate  (cytosol)
   Genes: WP_072785041.1

Subsystem: Tyrosine metabolism